Organism: Neisseria iguanae. Proteins placed by automatic annotation (unreviewed entries).

Member: UDP-3-O-(3-hydroxymyristoyl)glucosamine N-acyltransferase (EC 2.3.1.191). Genes: lpxD (C7N83_01680, A0A2P7U2S5)
  a UDP-3-O-[(3R)-3-hydroxyacyl]-alpha-D-glucosamine + a (3R)-hydroxyacyl-[ACP] = a UDP-2-N,3-O-bis[(3R)-3-hydroxyacyl]-alpha-D-glucosamine + holo-[ACP] + H(+) [RHEA:53836]
Member: lipid-A-disaccharide synthase (EC 2.4.1.182). Genes: lpxB (C7N83_01715, A0A2P7U2V1)
  a lipid X + a UDP-2-N,3-O-bis[(3R)-3-hydroxyacyl]-alpha-D-glucosamine = a lipid A disaccharide + UDP + H(+) [RHEA:67828]

Pathway: LPS lipid A biosynthesis (bacterial outer membrane biogenesis) in Neisseria iguanae.
